A KEGG organism pathway
Organism: Geosporobacter ferrireducens (Prokaryotes > Bacteria > Clostridia > Geosporobacter)
Projected from a reference pathway through KEGG orthologs, so not all of it need apply to this organism.

Reaction sequence 1:
Step 1: L-Arginine => Agmatine. L-Arginine <=> Agmatine + CO2 (R00566, EC 4.1.1.19). Catalysed by arginine decarboxylase: Gferi_11995.
Step 2: Agmatine => Putrescine. Agmatine + H2O <=> Putrescine + Urea (R01157, EC 3.5.3.11). Catalysed by agmatinase: Gferi_00150, Gferi_13545.
Step 3: New starting compound: S-Adenosyl-L-methionine => S-Adenosylmethioninamine. S-Adenosyl-L-methionine + H+ <=> S-Adenosylmethioninamine + CO2 (R00178, EC 4.1.1.50). Catalysed by S-adenosylmethionine decarboxylase: Gferi_12345.
Step 4: S-Adenosylmethioninamine + Putrescine => Spermidine. S-Adenosylmethioninamine + Putrescine <=> 5'-Methylthioadenosine + Spermidine (R01920, EC 2.5.1.16). Catalysed by spermidine synthase: Gferi_00145.

Reaction sequence 2:
Step 1: L-Glutamate => L-Glutamyl 5-phosphate. ATP + L-Glutamate <=> ADP + L-Glutamyl 5-phosphate (R00239, EC 2.7.2.11). Catalysed by glutamate 5-kinase: Gferi_00535.
Step 2: L-Glutamyl 5-phosphate => L-Glutamate 5-semialdehyde. L-Glutamate 5-semialdehyde + Orthophosphate + NADP+ <=> L-Glutamyl 5-phosphate + NADPH + H+ (R03313, EC 1.2.1.41). Catalysed by glutamate-5-semialdehyde dehydrogenase: Gferi_00540.
Step 3: L-Glutamate 5-semialdehyde <=> (S)-1-Pyrroline-5-carboxylate. L-Glutamate 5-semialdehyde <=> (S)-1-Pyrroline-5-carboxylate + H2O (R03314). Non-enzymatic.
Step 4: (S)-1-Pyrroline-5-carboxylate <=> L-Proline. L-Proline + NADP+ <=> (S)-1-Pyrroline-5-carboxylate + NADPH + H+ (R01251, EC 1.5.1.2). Catalysed by pyrroline-5-carboxylate reductase: Gferi_20310.

Further reactions:
  N4-Acetylaminobutanal => 4-Acetamidobutanoate. N4-Acetylaminobutanal + NAD+ + H2O <=> 4-Acetamidobutanoate + NADH + H+ (R05050, EC 1.2.1.3). Catalysed by aldehyde dehydrogenase (NAD+): Gferi_21445.
  (S)-1-Pyrroline-5-carboxylate <=> L-Proline. L-Proline + NAD+ <=> (S)-1-Pyrroline-5-carboxylate + NADH + H+ (R01248, EC 1.5.1.2). Catalysed by pyrroline-5-carboxylate reductase: Gferi_20310.
  L-Glutamate 5-semialdehyde => L-Glutamate. L-Glutamate 5-semialdehyde + NADP+ + H2O <=> L-Glutamate + NADPH + H+ (R13148, EC 1.2.1.88). Catalysed by 1-pyrroline-5-carboxylate dehydrogenase: Gferi_08150.
  L-Arginine => L-Ornithine. L-Arginine + H2O <=> L-Ornithine + Urea (R00551, EC 3.5.3.1). Catalysed by arginase: Gferi_12465.
  4-Aminobutyraldehyde => 4-Aminobutanoate. 4-Aminobutyraldehyde + NADP+ + H2O <=> 4-Aminobutanoate + NADPH + H+ (R01986, EC 1.2.1.3). Catalysed by aldehyde dehydrogenase (NAD+): Gferi_21445.
  4-Aminobutyraldehyde => 4-Aminobutanoate. 4-Aminobutyraldehyde + NAD+ + H2O <=> 4-Aminobutanoate + NADH + H+ (R02549, EC 1.2.1.3). Catalysed by aldehyde dehydrogenase (NAD+): Gferi_21445.
  Putrescine => 4-Aminobutyraldehyde. Putrescine + 2-Oxoglutarate <=> 4-Aminobutyraldehyde + L-Glutamate (R01155, EC 2.6.1.82). Catalysed by putrescine aminotransferase: Gferi_18425.
  Creatinine => N-Methylhydantoin. Creatinine + H2O <=> N-Methylhydantoin + Ammonia (R02922, EC 3.5.4.21). Catalysed by cytosine/creatinine deaminase: Gferi_24845.
  N-Methylhydantoin <=> N-Carbamoylsarcosine. ATP + N-Methylhydantoin + 2 H2O <=> ADP + Orthophosphate + N-Carbamoylsarcosine (R03187, EC 3.5.2.14). Catalysed by N-methylhydantoinase A: Gferi_06715, Gferi_09750, Gferi_22345; N-methylhydantoinase B: Gferi_09745, Gferi_22350.
  L-Glutamate 5-semialdehyde => L-Glutamate. L-Glutamate 5-semialdehyde + NAD+ + H2O <=> L-Glutamate + NADH + H+ (R00245, EC 1.2.1.88). Catalysed by 1-pyrroline-5-carboxylate dehydrogenase: Gferi_08150.
  (S)-1-Pyrroline-5-carboxylate => L-Glutamate. (S)-1-Pyrroline-5-carboxylate + NAD+ + 2 H2O <=> L-Glutamate + NADH + H+ (R00707, EC 1.2.1.88). Catalysed by 1-pyrroline-5-carboxylate dehydrogenase: Gferi_08150.
  L-1-Pyrroline-3-hydroxy-5-carboxylate => Hydroxyproline. Hydroxyproline + NAD+ <=> L-1-Pyrroline-3-hydroxy-5-carboxylate + NADH + H+ (R03291, EC 1.5.1.2). Catalysed by pyrroline-5-carboxylate reductase: Gferi_20310.
  Hydroxyproline => (S)-1-Pyrroline-5-carboxylate. Hydroxyproline <=> (S)-1-Pyrroline-5-carboxylate + H2O (R11819, EC 4.2.1.172). Catalysed by trans-4-hydroxy-L-proline dehydratase: Gferi_16240.
  L-1-Pyrroline-3-hydroxy-5-carboxylate => Hydroxyproline. Hydroxyproline + NADP+ <=> L-1-Pyrroline-3-hydroxy-5-carboxylate + NADPH + H+ (R03293, EC 1.5.1.2). Catalysed by pyrroline-5-carboxylate reductase: Gferi_20310.
  L-4-Hydroxyglutamate semialdehyde => L-erythro-4-Hydroxyglutamate. L-erythro-4-Hydroxyglutamate + NADH + H+ <=> L-4-Hydroxyglutamate semialdehyde + NAD+ + H2O (R05051, EC 1.2.1.88). Catalysed by 1-pyrroline-5-carboxylate dehydrogenase: Gferi_08150.
  L-erythro-4-Hydroxyglutamate => (4R)-4-Hydroxy-2-oxoglutarate. L-erythro-4-Hydroxyglutamate + 2-Oxoglutarate <=> (4R)-4-Hydroxy-2-oxoglutarate + L-Glutamate (R05052, EC 2.6.1.1). Catalysed by aspartate aminotransferase: Gferi_00605, Gferi_14120, Gferi_18525, Gferi_27285.
  L-1-Pyrroline-3-hydroxy-5-carboxylate => L-erythro-4-Hydroxyglutamate. L-1-Pyrroline-3-hydroxy-5-carboxylate + NAD+ + 2 H2O <=> L-erythro-4-Hydroxyglutamate + NADH + H+ (R04444, EC 1.2.1.88). Catalysed by 1-pyrroline-5-carboxylate dehydrogenase: Gferi_08150.
  L-1-Pyrroline-3-hydroxy-5-carboxylate => L-erythro-4-Hydroxyglutamate. L-1-Pyrroline-3-hydroxy-5-carboxylate + NADP+ + 2 H2O <=> L-erythro-4-Hydroxyglutamate + NADPH + H+ (R04445, EC 1.2.1.88). Catalysed by 1-pyrroline-5-carboxylate dehydrogenase: Gferi_08150.
  L-Proline <=> D-Proline (R01255, EC 5.1.1.4). Catalysed by proline racemase: Gferi_10105.
  D-Proline => 5-Aminopentanoate. 5-Aminopentanoate <=> D-Proline (R02825, EC 1.21.4.1, 1.4.1.12). Catalysed by D-proline reductase (dithiol) PrdA: Gferi_10135; D-proline reductase (dithiol) PrdB: Gferi_10125; 2,4-diaminopentanoate dehydrogenase: Gferi_26730.

Compounds on the reference map, across all species:
Peptide; S-Adenosyl-L-methionine; Pyruvate; L-Glutamate; Glyoxylate; L-Arginine; L-Ornithine; Urea; Putrescine; L-Proline; Agmatine; Sarcosine; p-Coumaroyl-CoA; Creatine; Spermidine; 4-Aminobutanoate; Feruloyl-CoA; 5-Aminopentanoate; N-Carbamoylputrescine; L-Aspartate 4-semialdehyde; Nitric oxide; 4-Aminobutyraldehyde; Guanidinoacetate; Spermine; D-Proline; Creatinine; Homocarnosine; 1,3-Diaminopropane; 4-Guanidinobutanoate; N-Carbamoylsarcosine; 5-Amino-2-oxopentanoic acid; S-Adenosylmethioninamine; Hydroxyproline; L-Glutamate 5-semialdehyde; N-Acetyl-L-glutamate 5-semialdehyde; Nopaline; Phosphocreatine; N-Methylhydantoin; 4-Guanidinobutanal; N-Acetylputrescine; 4-Acetamidobutanoate; 4-Guanidinobutanamide; Phosphoguanidinoacetate; L-Glutamyl 5-phosphate; N2-Succinyl-L-arginine; Norspermidine; N2-Succinyl-L-ornithine; 1-Pyrroline-2-carboxylate; 5-Guanidino-2-oxopentanoate; (S)-1-Pyrroline-5-carboxylate; Octopine; L-1-Pyrroline-3-hydroxy-5-carboxylate; trans-3-Hydroxy-L-proline; N-Succinyl-L-glutamate; N-Succinyl-L-glutamate 5-semialdehyde; N(omega)-Hydroxyarginine; N4-Acetylaminobutanal; L-4-Hydroxyglutamate semialdehyde; L-Arginine phosphate; (4R)-4-Hydroxy-2-oxoglutarate; L-erythro-4-Hydroxyglutamate; Feruloylputrescine; gamma-L-Glutamylputrescine; gamma-Glutamyl-gamma-aminobutyraldehyde; 4-(L-gamma-Glutamylamino)butanoate; Carboxyspermidine; Carboxynorspermidine; p-Coumaroylputrescine; cis-3-Hydroxy-L-proline

This pathway is Arginine and proline metabolism - Geosporobacter ferrireducens.
KEGG pathway gfe00330
Class: Metabolism > Amino acid metabolism

Modules complete in this genome:
  Polyamine biosynthesis, arginine => agmatine => putrescine => spermidine (M00133)
  Proline biosynthesis, glutamate => proline (M00015)

Related pathways:
  Citrate cycle (TCA cycle); Arginine biosynthesis; Alanine, aspartate and glutamate metabolism; Glycine, serine and threonine metabolism; Cysteine and methionine metabolism; Lysine degradation; beta-Alanine metabolism; D-Amino acid metabolism; Glutathione metabolism; Glyoxylate and dicarboxylate metabolism; Butanoate metabolism; Pantothenate and CoA biosynthesis
